# O-Antigen nucleotide sugar biosynthesis - Olivibacter sp. LS-1
KEGG pathway oli00541
Organism: Olivibacter sp. LS-1 (Prokaryotes > Bacteria > Bacteroidota > Olivibacter)
The steps and any description are KEGG's general ones. This genome's genes are matched to them by orthology.
Class: Metabolism > Glycan biosynthesis and metabolism

CMP-KDO biosynthesis, ribulose-5P => CMP-KDO (module M00063, complete in this genome):
1. D-Ribulose 5-phosphate <=> D-Arabinose 5-phosphate. D-Arabinose 5-phosphate <=> D-Ribulose 5-phosphate (R01530, EC 5.3.1.13). Catalysed by arabinose-5-phosphate isomerase: FKG96_14605.
2. D-Arabinose 5-phosphate => 3-Deoxy-D-manno-octulosonate 8-phosphate. 3-Deoxy-D-manno-octulosonate 8-phosphate + Orthophosphate <=> Phosphoenolpyruvate + D-Arabinose 5-phosphate + H2O (R03254, EC 2.5.1.55). Catalysed by 2-dehydro-3-deoxyphosphooctonate aldolase (KDO 8-P synthase): FKG96_14615.
3. 3-Deoxy-D-manno-octulosonate 8-phosphate => 3-Deoxy-D-manno-octulosonate. 3-Deoxy-D-manno-octulosonate 8-phosphate + H2O <=> 3-Deoxy-D-manno-octulosonate + Orthophosphate (R03350, EC 3.1.3.45). Catalysed by 3-deoxy-D-manno-octulosonate 8-phosphate phosphatase (KDO 8-P phosphatase): FKG96_13510.
4. 3-Deoxy-D-manno-octulosonate => CMP-3-deoxy-D-manno-octulosonate. CTP + 3-Deoxy-D-manno-octulosonate <=> Diphosphate + CMP-3-deoxy-D-manno-octulosonate (R03351, EC 2.7.7.38). Catalysed by 3-deoxy-manno-octulosonate cytidylyltransferase (CMP-KDO synthetase): kdsB (FKG96_15095).

dTDP-L-Rha biosynthesis, Glc-1P => dTDP-L-Rha (module M00793, complete in this genome):
1. D-Glucose 1-phosphate => dTDP-glucose. dTTP + D-Glucose 1-phosphate <=> Diphosphate + dTDP-glucose (R02328, EC 2.7.7.24). Catalysed by glucose-1-phosphate thymidylyltransferase: rfbA (FKG96_05705).
2. dTDP-glucose => dTDP-4-oxo-6-deoxy-D-glucose. dTDP-glucose <=> dTDP-4-oxo-6-deoxy-D-glucose + H2O (R06513, EC 4.2.1.46). Catalysed by dTDP-glucose 4,6-dehydratase: FKG96_02195, rfbB (FKG96_02205), FKG96_07040.
3. dTDP-4-oxo-6-deoxy-D-glucose <=> dTDP-4-dehydro-beta-L-rhamnose (R06514, EC 5.1.3.13). Catalysed by dTDP-4-dehydrorhamnose 3,5-epimerase: rfbC (FKG96_04775).
4. dTDP-4-dehydro-beta-L-rhamnose => dTDP-L-rhamnose. dTDP-L-rhamnose + NADP+ <=> dTDP-4-dehydro-beta-L-rhamnose + NADPH + H+ (R02777, EC 1.1.1.133). Catalysed by dTDP-4-dehydrorhamnose reductase: rfbD (FKG96_07270), FKG96_08480.

UDP-GalNAcA biosynthesis, UDP-GlcNAc => UDP-GalNAcA (module M01036, complete in this genome):
1. UDP-N-acetyl-alpha-D-glucosamine => UDP-N-acetyl-2-amino-2-deoxy-D-glucuronate. UDP-N-acetyl-alpha-D-glucosamine + 2 NAD+ + H2O <=> UDP-N-acetyl-2-amino-2-deoxy-D-glucuronate + 2 NADH + 2 H+ (R00421, EC 1.1.1.136). Catalysed by UDP-N-acetyl-D-glucosamine/UDP-N-acetyl-D-galactosamine dehydrogenase: FKG96_05925.
2. UDP-N-acetyl-2-amino-2-deoxy-D-glucuronate <=> UDP-N-acetyl-D-galactosaminuronic acid (R08706, EC 5.1.3.45). Catalysed by UDP-N-acetylglucosamine/UDP-N-acetyl-alpha-D-glucosaminouronate 4-epimerase: FKG96_05920.
3. From the substrate of step 1: UDP-N-acetyl-alpha-D-glucosamine <=> UDP-N-acetyl-D-galactosamine (R00418, EC 5.1.3.7). Catalysed by UDP-N-acetylglucosamine/UDP-N-acetyl-alpha-D-glucosaminouronate 4-epimerase: FKG96_05920.
4. UDP-N-acetyl-D-galactosamine => UDP-N-acetyl-D-galactosaminuronic acid. UDP-N-acetyl-D-galactosamine + 2 NAD+ + H2O <=> UDP-N-acetyl-D-galactosaminuronic acid + 2 NADH + 2 H+ (R06894, EC 1.1.1.-). Catalysed by UDP-N-acetyl-D-glucosamine/UDP-N-acetyl-D-galactosamine dehydrogenase: FKG96_05925.

GDP-L-Fuc biosynthesis, GDP-Man => GDP-L-Fuc (module M01016, complete in this genome):
1. GDP-mannose => GDP-4-dehydro-6-deoxy-D-mannose. GDP-mannose <=> GDP-4-dehydro-6-deoxy-D-mannose + H2O (R00888, EC 4.2.1.47). Catalysed by GDPmannose 4,6-dehydratase: gmd (FKG96_05710), gmd (FKG96_06595).
2. GDP-4-dehydro-6-deoxy-D-mannose => GDP-L-fucose. GDP-L-fucose + NADP+ <=> GDP-4-dehydro-6-deoxy-D-mannose + NADPH + H+ (R05692, EC 1.1.1.271). Catalysed by GDP-L-fucose synthase: FKG96_06945.

ADP-LDmanHep biosynthesis, sedoheptulose-7P => ADP-LDmanHep (module M00064, partly present):
1. Sedoheptulose 7-phosphate => D-glycero-beta-D-manno-Heptose 7-phosphate. Reaction R05645. No gene is listed for this step.
2. D-glycero-beta-D-manno-Heptose 7-phosphate => D-glycero-beta-D-manno-Heptose 1,7-bisphosphate. ATP + D-glycero-beta-D-manno-Heptose 7-phosphate <=> ADP + D-glycero-beta-D-manno-Heptose 1,7-bisphosphate (R05646, EC 2.7.1.167). Catalysed by D-beta-D-heptose 7-phosphate kinase / D-beta-D-heptose 1-phosphate adenosyltransferase: rfaE2 (FKG96_16340).
3. D-glycero-beta-D-manno-Heptose 1,7-bisphosphate => D-glycero-beta-D-manno-Heptose 1-phosphate. D-glycero-beta-D-manno-Heptose 1,7-bisphosphate + H2O <=> D-glycero-beta-D-manno-Heptose 1-phosphate + Orthophosphate (R05647, EC 3.1.3.82). Catalysed by D-glycero-D-manno-heptose 1,7-bisphosphate phosphatase: FKG96_16345.
4. D-glycero-beta-D-manno-Heptose 1-phosphate => ADP-D-glycero-beta-D-manno-heptose. ATP + D-glycero-beta-D-manno-Heptose 1-phosphate <=> Diphosphate + ADP-D-glycero-beta-D-manno-heptose (R05644, EC 2.7.7.70). Catalysed by D-beta-D-heptose 7-phosphate kinase / D-beta-D-heptose 1-phosphate adenosyltransferase: rfaE2.
5. ADP-D-glycero-beta-D-manno-heptose => ADP-L-glycero-beta-D-manno-heptose. Reaction R05176. No gene is listed for this step.

CMP-Leg5Ac7Ac biosynthesis, UDP-BacNAc4NAc => CMP-Leg5Ac7Ac (module M01011, partly present):
1. UDP-N,N'-diacetylbacillosamine => 2,4-Diacetamido-2,4,6-trideoxy-D-mannopyranose. Reaction R10187. No gene is listed for this step.
2. 2,4-Diacetamido-2,4,6-trideoxy-D-mannopyranose => N,N'-Diacetyllegionaminate. 2,4-Diacetamido-2,4,6-trideoxy-D-mannopyranose + Phosphoenolpyruvate + H2O <=> N,N'-Diacetyllegionaminate + Orthophosphate (R10304, EC 2.5.1.101). Catalysed by N,N'-diacetyllegionaminate synthase: neuB (FKG96_05940).
3. N,N'-Diacetyllegionaminate => CMP-N,N'-diacetyllegionaminate. CTP + N,N'-Diacetyllegionaminate <=> CMP-N,N'-diacetyllegionaminate + Diphosphate (R10182, EC 2.7.7.82). Catalysed by CMP-N,N'-diacetyllegionaminic acid synthase: FKG96_05960.

Further reactions:
- UDP-glucose => UDP-glucuronate. UDP-glucose + H2O + 2 NAD+ <=> UDP-glucuronate + 2 NADH + 2 H+ (R00286, EC 1.1.1.22). Catalysed by UDPglucose 6-dehydrogenase: FKG96_06675, FKG96_06910.
- D-glycero-alpha-D-manno-Heptose 1,7-bisphosphate => D-glycero-alpha-D-manno-Heptose 1-phosphate. D-glycero-alpha-D-manno-Heptose 1,7-bisphosphate + H2O <=> D-glycero-alpha-D-manno-Heptose 1-phosphate + Orthophosphate (R09771, EC 3.1.3.83). Catalysed by D-glycero-D-manno-heptose 1,7-bisphosphate phosphatase: FKG96_16345.
- D-Mannose 1-phosphate <=> GDP-mannose. GTP + D-Mannose 1-phosphate <=> Diphosphate + GDP-mannose (R00885, EC 2.7.7.13). Catalysed by mannose-1-phosphate guanylyltransferase: FKG96_06900.
- N-Acetylneuraminate => N-Acetyl-D-mannosamine. N-Acetylneuraminate <=> N-Acetyl-D-mannosamine + Pyruvate (R01811, EC 4.1.3.3). Catalysed by N-acetylneuraminate lyase: FKG96_20865.

Modules complete in this genome:
- CMP-KDO biosynthesis, ribulose-5P => CMP-KDO (M00063)
- dTDP-L-Rha biosynthesis, Glc-1P => dTDP-L-Rha (M00793)
- GDP-L-Fuc biosynthesis, GDP-Man => GDP-L-Fuc (M01016)
- UDP-GalNAcA biosynthesis, UDP-GlcNAc => UDP-GalNAcA (M01036)
